# Glycolysis / Gluconeogenesis - Desulfovibrio falkowii
KEGG pathway dfk00010
Organism: Desulfovibrio falkowii (Prokaryotes > Bacteria > Thermodesulfobacteriota > Desulfovibrio)
Projected from a reference pathway through KEGG orthologs, so not all of it need apply to this organism.
Only part of this genome's gene assignments is listed here.
Class: Metabolism > Carbohydrate metabolism

[Reactions]
Glycerone phosphate <=> D-Glyceraldehyde 3-phosphate. D-Glyceraldehyde 3-phosphate <=> Glycerone phosphate (R01015, EC 5.3.1.1). Catalysed by triosephosphate isomerase (TIM): tpiA (ACF3NB_04905).
D-Glyceraldehyde 3-phosphate <=> 3-Phospho-D-glyceroyl phosphate. D-Glyceraldehyde 3-phosphate + Orthophosphate + NAD+ <=> 3-Phospho-D-glyceroyl phosphate + NADH + H+ (R01061, EC 1.2.1.12). Catalysed by glyceraldehyde 3-phosphate dehydrogenase (phosphorylating): gap (ACF3NB_10450), gap (ACF3NB_10570).
Phosphoenolpyruvate => Pyruvate. ATP + Pyruvate <=> ADP + Phosphoenolpyruvate (R00200, EC 2.7.1.40). Catalysed by pyruvate kinase: pyk (ACF3NB_05275).
D-Fructose 1,6-bisphosphate => D-Fructose 6-phosphate. D-Fructose 1,6-bisphosphate + H2O <=> D-Fructose 6-phosphate + Orthophosphate (R00762, EC 3.1.3.11). Catalysed by fructose-1,6-bisphosphatase II: glpX (ACF3NB_07290).
Pyruvate <=> Acetyl-CoA. 2 Reduced ferredoxin + Acetyl-CoA + CO2 + 2 H+ <=> 2 Oxidized ferredoxin + Pyruvate + CoA (R01196, EC 1.2.7.1). Catalysed by pyruvate-ferredoxin/flavodoxin oxidoreductase: nifJ (ACF3NB_09710).
Acetate => Acetyl-CoA. ATP + Acetate + CoA <=> AMP + Diphosphate + Acetyl-CoA (R00235, EC 6.2.1.1). Catalysed by acetyl-CoA synthetase: acs (ACF3NB_01415).
D-Glucose 1-phosphate <=> alpha-D-Glucose 6-phosphate (R00959, EC 5.4.2.2). Catalysed by phosphoglucomutase: pgm (ACF3NB_04745).

[Modules complete in this genome]
Pyruvate oxidation, pyruvate => acetyl-CoA (M00307)
